Organism: Porphyromonas macacae. Proteins placed by automatic annotation (unreviewed entries).

Sub-pathway: D-fructose 6-phosphate from N-acetylneuraminate
Step 5 of 5: glucosamine-6-phosphate deaminase (EC 3.5.99.6). Genes: nagB (HQ47_07850, A0A0A2E701)
  alpha-D-glucosamine 6-phosphate + H2O = beta-D-fructose 6-phosphate + NH4(+) [RHEA:12172]

Pathway: N-acetylneuraminate degradation (amino-sugar metabolism) in Porphyromonas macacae.
